Fatty acid degradation - Paenibacillus barcinonensis
KEGG pathway pbac00071
Organism: Paenibacillus barcinonensis (Prokaryotes > Bacteria > Bacilli > Paenibacillus)
Genes are placed on KEGG's reference pathway by orthology. The organism may not use every step.
Class: Metabolism > Lipid metabolism

## Reactions
Hexadecanoic acid <=> Palmitoyl-CoA. ATP + Hexadecanoic acid + CoA <=> AMP + Palmitoyl-CoA + Diphosphate (R01280, EC 6.2.1.3). Catalysed by long-chain-fatty-acid---CoA ligase: HUB98_21070, HUB98_24305.
Primary alcohol <=> Aldehyde. Primary alcohol + NAD+ <=> Aldehyde + NADH + H+ (R00623, EC 1.1.1.1). Catalysed by acetaldehyde dehydrogenase / alcohol dehydrogenase: adhE (HUB98_06995); alcohol dehydrogenase, propanol-preferring: adhP (HUB98_09505).
Aldehyde <=> Fatty acid. Aldehyde + NAD+ + H2O <=> Fatty acid + NADH + H+ (R00631, EC 1.2.1.3). Catalysed by aldehyde dehydrogenase (NAD+): HUB98_03615, HUB98_02765.
Fatty acid => alpha-Hydroxy fatty acid. [Reduced NADPH---hemoprotein reductase] + Fatty acid + Oxygen <=> alpha-Hydroxy fatty acid + [Oxidized NADPH---hemoprotein reductase] + H2O (R04121, EC 1.14.14.1). Catalysed by cytochrome P450 / NADPH-cytochrome P450 reductase: HUB98_29080.

## Modules complete in this genome
beta-Oxidation, acyl-CoA synthesis (M00086)
